One subsystem of AGORA2 Paeniclostridium sordellii W3026, a genome-scale metabolic model of Paeniclostridium sordellii W3026, version 2.01: 18 reactions and 21 genes.
Reactions are grouped by the subsystem they have in other AGORA2 strains.

1. aldehyde dehydrogenase (aminoacetaldehyde, nad[c]), EC 1.2.1.3
   Aminoacetaldehyde + H2O + NAD+ ⇌ Glycine + 2 H+ + NADH  (cytoplasm)
   Genes: Paeniclostridium_sordellii_W3026__.RAST.CDS.2016

2. acetaldehyde dehydrogenase (acetylating), EC 1.2.1.10
   Acetaldehyde + CoA + NAD+ ⇌ Acetyl-CoA + H+ + NADH  (cytoplasm)
   Genes: Paeniclostridium_sordellii_W3026__.RAST.CDS.3261

3. Acetyl-CoA:carbon-dioxide ligase (ADP-forming), EC 6.4.1.2
   Acetyl-CoA + Carboxybiotin-carboxyl-carrier protein → Holocarboxylase (biotin covalent bound to Lys residue of apoC) + Malonyl-CoA  (cytoplasm)
   Genes: (Paeniclostridium_sordellii_W3026__.RAST.CDS.1546 or Paeniclostridium_sordellii_W3026__.RAST.CDS.590) and (Paeniclostridium_sordellii_W3026__.RAST.CDS.1546 or Paeniclostridium_sordellii_W3026__.RAST.CDS.589)

4. Pyruvate-flavodoxin oxidoreductase (EC 1.2.7.-), EC 1.2.7.1
   Acetyl-CoA + CO2 + Reduced ferredoxin ⇌ CoA + Oxidized ferredoxin + H+ + Pyruvate  (cytoplasm)
   Genes: Paeniclostridium_sordellii_W3026__.RAST.CDS.2159 or Paeniclostridium_sordellii_W3026__.RAST.CDS.2484

5. D-Lactate Dehydrogenase, EC 1.1.1.28
   D-lactate + NAD+ ⇌ H+ + NADH + Pyruvate  (cytoplasm)
   Genes: Paeniclostridium_sordellii_W3026__.RAST.CDS.3248

6. pyruvate formate lyase, EC 2.3.1.54
   CoA + Pyruvate → Acetyl-CoA + Formate  (cytoplasm)
   Genes: Paeniclostridium_sordellii_W3026__.RAST.CDS.1114 or Paeniclostridium_sordellii_W3026__.RAST.CDS.3163 or Paeniclostridium_sordellii_W3026__.RAST.CDS.1633 or Paeniclostridium_sordellii_W3026__.RAST.CDS.3164 or Paeniclostridium_sordellii_W3026__.RAST.CDS.1115

7. phosphotransacetylase, EC 2.3.1.8
   Acetyl-CoA + phosphate ⇌ Acetyl phosphate + CoA  (cytoplasm)

8. acetate kinase, EC 2.7.2.1
   Acetate + ATP ⇌ Acetyl phosphate + ADP  (cytoplasm)
   Genes: Paeniclostridium_sordellii_W3026__.RAST.CDS.2244

9. alcohol dehydrogenase (glycerol), EC 1.1.1.1
   D-Glyceraldehyde + H+ + NADH ⇌ Glycerol + NAD+  (cytoplasm)
   Genes: Paeniclostridium_sordellii_W3026__.RAST.CDS.3261 or Paeniclostridium_sordellii_W3026__.RAST.CDS.877

10. alcohol dehydrogenase (butanol), EC 1.1.1.-
   butanol + NAD+ ⇌ Butanal + H+ + NADH  (cytoplasm)
   Genes: Paeniclostridium_sordellii_W3026__.RAST.CDS.302 and unknown gene

11. D-Lactate dehydrogenase irreversible, EC 1.1.2.4, 1.1.2.5
   2 Ferricytochrome c + D-lactate → 2 Ferrocytochrome C + 2 H+ + Pyruvate  (cytoplasm)
   Genes: Paeniclostridium_sordellii_W3026__.RAST.CDS.3248

12. D-lactate dehydrogenase, EC 1.1.2.4
   D-lactate + Ubiquinone-8 → Pyruvate + Ubiquinol-8  (cytoplasm)
   Genes: Paeniclostridium_sordellii_W3026__.RAST.CDS.3248

13. L-Lactate dehydrogenase, irreversible
   2 Ferricytochrome c + L-lactate → 2 Ferrocytochrome C + 2 H+ + Pyruvate  (cytoplasm)
   Genes: Paeniclostridium_sordellii_W3026__.RAST.CDS.2740 or Paeniclostridium_sordellii_W3026__.RAST.CDS.716

14. L-Lactate dehydrogenase (ubiquinone), EC 1.1.2.3
   L-lactate + Ubiquinone-8 → Pyruvate + Ubiquinol-8  (cytoplasm)
   Genes: Paeniclostridium_sordellii_W3026__.RAST.CDS.716 or Paeniclostridium_sordellii_W3026__.RAST.CDS.2740

15. L-Lactate dehydrogenase (menaquinone), EC 1.1.2.3
   L-lactate + Menaquinone 8 → Menaquinol 8 + Pyruvate  (cytoplasm)
   Genes: Paeniclostridium_sordellii_W3026__.RAST.CDS.2740 or Paeniclostridium_sordellii_W3026__.RAST.CDS.716

16. Malic Enzyme (NADP), EC 1.1.1.40
   L-malate + NADP+ → CO2 + NADPH + Pyruvate  (cytoplasm)
   Genes: Paeniclostridium_sordellii_W3026__.RAST.CDS.1134

17. Methylglyoxal Synthase, EC 4.2.3.3
   Dihydroxyacetone phosphate → methylglyoxal + phosphate  (cytoplasm)
   Genes: Paeniclostridium_sordellii_W3026__.RAST.CDS.2510

18. Lactoylglutathione Lyase, EC 4.4.1.5
   Reduced glutathione + methylglyoxal → (R)-S-lactoylglutathionate(1-)  (cytoplasm)
   Genes: Paeniclostridium_sordellii_W3026__.RAST.CDS.103

Subsystem: Pyruvate metabolism